S-adenosyl-L-methionine biosynthesis in Schistosoma curassoni

Class: Amino-acid biosynthesis. Proteins placed by automatic annotation (unreviewed entries).

Sub-pathway: S-adenosyl-L-methionine from L-methionine
Step 1 of 1: methionine adenosyltransferase (EC 2.5.1.6). Genes: SCUD_LOCUS8232 (A0A183JZS4)
  L-methionine + ATP + H2O = S-adenosyl-L-methionine + phosphate + diphosphate [RHEA:21080]
